TRNA-queuosine biosynthesis in Herpetosiphon aurantiacus DSM 785

Class: tRNA modification. Proteins placed by automatic annotation (unreviewed entries).

Member: S-adenosylmethionine:tRNA ribosyltransferase-isomerase (EC 2.4.99.17). Genes: queA (Haur_2795, A9B1Z1)
  7-aminomethyl-7-carbaguanosine(34) in tRNA + S-adenosyl-L-methionine = epoxyqueuosine(34) in tRNA + adenine + L-methionine + 2 H(+) [RHEA:32155]
